Glyoxylate cycle in Allopontixanthobacter confluentis

Class: Carbohydrate metabolism. Proteins placed by automatic annotation (unreviewed entries).

Sub-pathway: (S)-malate from isocitrate
Step 2 of 2: malate synthase (EC 2.3.3.9). Genes: glcB (GRI44_07630, A0A6L7GFB4)
  glyoxylate + acetyl-CoA + H2O = (S)-malate + CoA + H(+) [RHEA:18181]
